Organism: Halorubrum salinarum. Proteins placed by automatic annotation (unreviewed entries).

Sub-pathway: L-alanine and anthranilate from L-kynurenine
Step 1 of 1: kynureninase (EC 3.7.1.3). Genes: kynU (HPS36_05410, A0A7D3XZW4)
  3-hydroxy-L-kynurenine + H2O = 3-hydroxyanthranilate + L-alanine + H(+) [RHEA:25143]
  L-kynurenine + H2O = anthranilate + L-alanine + H(+) [RHEA:16813]

Pathway: L-kynurenine degradation (amino-acid degradation) in Halorubrum salinarum.
